Vibrio cholerae infection - Salinivibrio sp. YCSC6
KEGG pathway saly05110
Organism: Salinivibrio sp. YCSC6 (Prokaryotes > Bacteria > other Gammaproteobacteria > Salinivibrio)
The steps and any description are KEGG's general ones. This genome's genes are matched to them by orthology.
Class: Human Diseases > Infectious disease: bacterial

Cholera toxin (CTX) is one of the main virulence factors of Vibrio cholerae. Once secreted, CTX B-chain (CTXB) binds to ganglioside GM1 on the surface of the host's cells. After binding takes place, the entire CTX complex is carried from plasma membrane (PM) to endoplasmic reticulum (ER). In the ER, the A-chain (CTXA) is recognized by protein disulfide isomerase (PDI), unfolded, and delivered to the membrane where the membrane-associated ER-oxidase, Ero1, oxidizes PDI to release the CTXA into the protein-conducting channel, Sec61. CTXA is then retro-translocated to the cytosol and induces water and electrolyte secretion by increasing cAMP levels via adenylate cyclase (AC) to exert toxicity. Other than CTX, Vibrio cholerae generates several toxins that are perilous to eukaryotic cells. Zonula occludens toxin (ZOT) causes tight junction disruption through protein kinase C-dependent actin polymerization. RTX toxin (RtxA) causes actin depolymerization by covalently cross-linking actin monomers into dimers, trimers, and higher multimers. Vibrio cholerae cytolysin (VCC) is an important pore-forming toxin. The assembly of VCC anion channels in cells cause vacuolization and lysis.

Genes:
E8E00_07740: peptidase M4 family protein [K08604; EC 3.4.24.25]
E8E00_14545: hemagglutinin [K08604; EC 3.4.24.25]
